pyridoxal 5'-phosphate biosynthesis II

Organism: Ananas comosus
Source: PineappleCyc enzyme list, placed on PMN pathways by enzyme name (computationally predicted pathway/genome database)

Steps:
1. aldehydo-D-ribose 5-phosphate + D-glyceraldehyde 3-phosphate + L-glutamine => H+ + pyridoxal 5'-phosphate + L-glutamate + phosphate + 3 H2O (EC 4.3.3.6; RXN-11322)
   enzyme: pyridoxal 5'-phosphate synthase, encoded by Aco000472, Aco024999, Aco013311

Genes (3): Aco000472, Aco024999, Aco013311

Identifier: PWY-6466
Synonyms: vitamin B6 biosynthesis
Pathway class: Vitamin B6 Biosynthesis
Linked pathways: pyridoxal 5'-phosphate -> 4-amino-2-methyl-5-diphosphomethylpyrimidine biosynthesis II; D-glyceraldehyde 3-phosphate -> Glycolysis; D-ribose 5-phosphate -> pentose phosphate pathway (non-oxidative branch); L-glutamine -> L-glutamine biosynthesis I
Evidence in the reference record: experimental
References: PMID 20919991, 15771487, 16157873, 19523954, 14764090, 12271461, 12649274, 9791124

Summary (from the reference record of this pathway):
Pyridoxal-5'-phosphate (PLP, vitamin B6) is an essential cofactor in all living systems [PMID 7748903]. It plays an important role in amino acid and carbohydrate metabolism and has also been implicated in singlet oxygen resistance [PMID 11701851]. Some anaerobic bacteria, such as E. coli, synthsize pyridoxal 5'-phosphate from D-erythrose-4-phosphate and 1-deoxy-D-xylulose 5-phosphate in a multistep pathway, as described in pyridoxal 5'-phosphate biosynthesis I in MetaCyc. However, most bacteria, as well as archaebacteria, fungi, and plants synthesize PLP in a single complex reaction, as described in here. The reaction is catalyzed by the pyridoxal 5'-phosphate synthase complex, a dimeric complex that includes two different subunits [PMID 16030023]. The glutamine hydrolase subunit (encoded by pdxT) catalyzes the hydrolysis of L-glutamine, producing L-glutamate and ammonia [PMID 14585832]. The ammonia is not released from the enzyme - instead, it is channeled to the active site of the synthase subunit (pdxS) by a 100Å tunnel. The synthase subunit (Pdx1, pdxS) condenses the ammonium with D-ribose-5-phosphate and D-glyceraldehyde-3-phosphate in a complex series of reactions and produces pyridoxal 5'-phosphate [PMID 18271580]. The purified proteins have been used in vitro in a reconstituted system [PMID 15771487], and a detailed model for the enzyme's mechanism has been suggested [PMID 17189272, 18271580, 18260082, 18516049].
